Phenylalanine metabolism - Desulfitobacterium dichloroeliminans
KEGG pathway ddl00360
Organism: Desulfitobacterium dichloroeliminans (Prokaryotes > Bacteria > Clostridia > Desulfitobacterium)
The steps and any description are KEGG's general ones. This genome's genes are matched to them by orthology.
Class: Metabolism > Amino acid metabolism

[Reactions]
  2-(1,2-Epoxy-1,2-dihydrophenyl)acetyl-CoA <=> 2-Oxepin-2(3H)-ylideneacetyl-CoA (R09837, EC 5.3.3.18). Catalysed by 2-(1,2-epoxy-1,2-dihydrophenyl)acetyl-CoA isomerase: Desdi_0722.
  3-Oxo-5,6-dehydrosuberyl-CoA => 5-Carboxy-2-pentenoyl-CoA. 3-Oxo-5,6-dehydrosuberyl-CoA + CoA <=> 5-Carboxy-2-pentenoyl-CoA + Acetyl-CoA (R09839, EC 2.3.1.223). Catalysed by 2-(1,2-epoxy-1,2-dihydrophenyl)acetyl-CoA isomerase: Desdi_0722.
  (3S)-3-Hydroxyadipyl-CoA => 3-Oxoadipyl-CoA. (3S)-3-Hydroxyadipyl-CoA + NAD+ <=> 3-Oxoadipyl-CoA + NADH + H+ (R06941, EC 1.1.1.157). Catalysed by 3-hydroxybutyryl-CoA dehydrogenase: Desdi_0674, Desdi_1984.
  Phenylpyruvate <=> L-Phenylalanine. L-Phenylalanine + 2-Oxoglutarate <=> Phenylpyruvate + L-Glutamate (R00694, EC 2.6.1.1, 2.6.1.9). Catalysed by histidinol-phosphate aminotransferase: Desdi_1236; aspartate aminotransferase: Desdi_1565.
  D-Phenylalanine <=> Phenylpyruvate. D-Phenylalanine + 2-Oxoglutarate <=> Phenylpyruvate + D-Glutamate (R01582, EC 2.6.1.21). Catalysed by D-alanine transaminase: Desdi_3140.
